NAD biosynthesis in Christiangramia forsetii KT0803

Genome GCF_000060345.1 (Bacteroidota); 6 of 9 orthologous groups present.

- NadC, Nicotinate-nucleotide pyrophosphorylase (COG0157; EC 2.4.2.19): GFO_RS05185 (WP_011708995.1, 285 aa)
  nicotinate beta-D-ribonucleotide + CO2 + diphosphate = quinolinate + 5-phospho-alpha-D-ribose 1-diphosphate + 2 H(+)
- PncB, Nicotinate phosphoribosyltransferase (COG1488; EC 6.3.4.21): GFO_RS15020 (WP_011711034.1, 470 aa)
  5-phospho-alpha-D-ribose 1-diphosphate + nicotinate + ATP + H2O = nicotinate beta-D-ribonucleotide + ADP + phosphate + diphosphate
- NadD, Nicotinate mononucleotide adenylyltransferase (COG1057; EC 2.7.7.18): GFO_RS16185 (WP_011711272.1, 194 aa)
  nicotinate beta-D-ribonucleotide + ATP + H(+) = deamido-NAD(+) + diphosphate
- NadE, NAD+ synthase (COG0171; EC 6.3.1.5): GFO_RS13120 (WP_011710640.1, 263 aa)
  deamido-NAD(+) + NH4(+) + ATP = AMP + diphosphate + NAD(+) + H(+)
- PncC, Nicotinamide mononucleotide deamidase (COG1546; EC 3.5.1.42): GFO_RS10570 (WP_011710113.1, 419 aa)
  beta-nicotinamide D-ribonucleotide + H2O = nicotinate beta-D-ribonucleotide + NH4(+)
- NadR3, Ribosylnicotinamide kinase (COG3172; EC 2.7.1.22): GFO_RS14410 (WP_011710903.1, 192 aa)
  beta-nicotinamide D-riboside + ATP = beta-nicotinamide D-ribonucleotide + ADP + H(+)
Not found in this genome: NadB (COG0029), NadA (COG0379), NadR (COG1056)
